Aromatic amino acid biosynthesis in Nautilia profundicola AmH

Genome GCF_000021725.1 (Campylobacterota); 17 of 23 orthologous groups present.

- AroG2, 3-deoxy-D-arabino-heptulosonate 7-phosphate (DAHP) synthase (COG3200; EC 2.5.1.54): NAMH_RS06945 (WP_012663509.1, 453 aa)
  D-erythrose 4-phosphate + phosphoenolpyruvate + H2O = 7-phospho-2-dehydro-3-deoxy-D-arabino-heptonate + phosphate
- AroB, 3-dehydroquinate synthetase (COG0337; EC 4.2.3.4): NAMH_RS02380 (WP_012663623.1, 341 aa)
  7-phospho-2-dehydro-3-deoxy-D-arabino-heptonate = 3-dehydroquinate + phosphate
- AroQ, 3-dehydroquinate dehydratase (COG0757; EC 4.2.1.10): NAMH_RS06665 (WP_012663512.1, 163 aa)
  3-dehydroquinate = 3-dehydroshikimate + H2O
- AroE, Shikimate 5-dehydrogenase (COG0169; EC 1.1.1.25): NAMH_RS04465 (WP_015902743.1, 255 aa)
  shikimate + NADP(+) = 3-dehydroshikimate + NADPH + H(+)
- AroK, Shikimate kinase (COG0703; EC 2.7.1.71): NAMH_RS01390 (WP_012663940.1, 167 aa)
  shikimate + ATP = 3-phosphoshikimate + ADP + H(+)
- AroA, 5-enolpyruvylshikimate-3-phosphate synthase (COG0128; EC 2.5.1.19): NAMH_RS04495 (WP_012663996.1, 431 aa)
  3-phosphoshikimate + phosphoenolpyruvate = 5-O-(1-carboxyvinyl)-3-phosphoshikimate + phosphate
- AroC, Chorismate synthase (COG0082; EC 4.2.3.5): NAMH_RS00495 (WP_012663656.1, 357 aa)
  5-O-(1-carboxyvinyl)-3-phosphoshikimate = chorismate + phosphate
- PheA, Chorismate mutase (COG1605; EC 5.4.99.5): NAMH_RS05440 (WP_015902759.1, 355 aa)
  chorismate = prephenate
- PheA2, Prephenate dehydratase (COG0077; EC 4.2.1.51): NAMH_RS05440 (WP_015902759.1, 355 aa)
  prephenate + H(+) = 3-phenylpyruvate + CO2 + H2O
- TyrA, Prephenate dehydrogenase (COG0287; EC 1.3.1.12): NAMH_RS07265 (WP_015902227.1, 275 aa)
  prephenate + NAD(+) = 3-(4-hydroxyphenyl)pyruvate + CO2 + NADH
- TrpE, Anthranilate/para-aminobenzoate synthases component I (COG0147): NAMH_RS02500 (WP_015902009.1, 319 aa), NAMH_RS04455 (WP_012663796.1, 465 aa)
- PabA, Anthranilate/para-aminobenzoate synthase component II (glutamine amidotransferase) (COG0512): NAMH_RS03525 (WP_015902358.1, 187 aa)
- TrpD, Anthranilate phosphoribosyltransferase glycosyltransferase domain (COG0547; EC 2.4.2.18): NAMH_RS03895 (WP_015902164.1, 327 aa)
  N-(5-phospho-beta-D-ribosyl)anthranilate + diphosphate = 5-phospho-alpha-D-ribose 1-diphosphate + anthranilate
- TrpF, Phosphoribosylanthranilate isomerase (COG0135; EC 5.3.1.24): NAMH_RS01150 (WP_015901784.1, 200 aa)
  N-(5-phospho-beta-D-ribosyl)anthranilate = 1-(2-carboxyphenylamino)-1-deoxy-D-ribulose 5-phosphate
- TrpC, Indole-3-glycerol phosphate synthase (COG0134; EC 4.1.1.48): NAMH_RS06010 (WP_012663589.1, 258 aa)
  1-(2-carboxyphenylamino)-1-deoxy-D-ribulose 5-phosphate + H(+) = (1S,2R)-1-C-(indol-3-yl)glycerol 3-phosphate + CO2 + H2O
- TrpA, Tryptophan synthase alpha chain (COG0159; EC 4.2.1.20): NAMH_RS03375 (WP_015902803.1, 240 aa)
  (1S,2R)-1-C-(indol-3-yl)glycerol 3-phosphate + L-serine = D-glyceraldehyde 3-phosphate + L-tryptophan + H2O
- TrpB, Tryptophan synthase beta chain (COG0133; EC 4.2.1.20): NAMH_RS04530 (WP_015901969.1, 399 aa), NAMH_RS06545 (WP_015902161.1, 403 aa)
  (1S,2R)-1-C-(indol-3-yl)glycerol 3-phosphate + L-serine = D-glyceraldehyde 3-phosphate + L-tryptophan + H2O
Not found in this genome: AroGA (COG2876), AroG1 (COG0722), AroD (COG0710), AroK2 (COG1685), AroH (COG4401), TrpB2 (COG1350)
